Exchange/demand reaction in Capnocytophaga sputigena ATCC 33612
Subsystem of AGORA2 Capnocytophaga sputigena ATCC 33612, a genome-scale metabolic model of Capnocytophaga sputigena ATCC 33612, version 2.01. It holds 110 reactions and 96 genes.

1. Demand for ATP, Cytosolic
   ATP + Water → ADP + proton + hydrogenphosphate  (cytosol)

2. DNA replication
   → DNA replication  (cytosol)
   Genes: g.2243.peg.1244 and unknown genes and g.2243.peg.2452 and g.2243.peg.1258 and unknown gene and g.2243.peg.2568 and g.2243.peg.793 and unknown gene and g.2243.peg.1646 and g.2243.peg.890 and g.2243.peg.2066 and g.2243.peg.2299 and g.2243.peg.1114 and g.2243.peg.850 and g.2243.peg.2069 and g.2243.peg.582 and g.2243.peg.1847 and g.2243.peg.1467 and g.2243.peg.2097 and unknown gene

3. Protein biosynthesis
   → Protein biosynthesis  (cytosol)
   Genes: g.2243.peg.654 and unknown gene and g.2243.peg.865 and g.2243.peg.2534 and g.2243.peg.889 and g.2243.peg.434 and g.2243.peg.381 and g.2243.peg.848 and g.2243.peg.845 and g.2243.peg.1545 and g.2243.peg.740 and unknown gene and g.2243.peg.14 and unknown gene and g.2243.peg.714 and g.2243.peg.2446 and g.2243.peg.1116 and g.2243.peg.35 and g.2243.peg.1701 and g.2243.peg.109 and g.2243.peg.797 and g.2243.peg.1026 and g.2243.peg.1012 and g.2243.peg.515 and g.2243.peg.411 and g.2243.peg.1040 and g.2243.peg.947 and g.2243.peg.1054 and g.2243.peg.329 and g.2243.peg.1972 and g.2243.peg.303 and g.2243.peg.304 and unknown gene and g.2243.peg.1806 and g.2243.peg.415 and g.2243.peg.2566 and g.2243.peg.123 and g.2243.peg.1690 and g.2243.peg.736 and g.2243.peg.1957 and g.2243.peg.1457 and g.2243.peg.2053 and g.2243.peg.1640 and g.2243.peg.471 and g.2243.peg.203 and g.2243.peg.383 and g.2243.peg.963 and unknown gene and g.2243.peg.577 and g.2243.peg.754 and g.2243.peg.971 and g.2243.peg.915 and g.2243.peg.276 and unknown gene and g.2243.peg.215 and g.2243.peg.941 and g.2243.peg.987 and g.2243.peg.1507 and g.2243.peg.561 and g.2243.peg.128 and g.2243.peg.158 and g.2243.peg.389 and g.2243.peg.417 and g.2243.peg.432 and g.2243.peg.497 and g.2243.peg.1924 and g.2243.peg.25 and g.2243.peg.1113 and g.2243.peg.791 and g.2243.peg.140 and g.2243.peg.376 and g.2243.peg.223 and g.2243.peg.479 and g.2243.peg.1643 and g.2243.peg.2415 and g.2243.peg.642 and g.2243.peg.190

4. RNA transcription
   → RNA transcription  (cytosol)
   Genes: g.2243.peg.937 and unknown genes and g.2243.peg.450 and g.2243.peg.2569 and g.2243.peg.323 and g.2243.peg.165 and g.2243.peg.846 and unknown gene and g.2243.peg.2003 and unknown gene and g.2243.peg.1307 and g.2243.peg.224

Boundary reactions, cytosol, leaves the system: 5-deoxyribose; 5-Methylthio-D-ribose; S-Adenosyl-4-methylthio-2-oxobutanoate; Sodium; Biotin; 5-Deoxyadenosine; L-homocysteine; KDO(2)-lipid IV(A) with laurate.

Boundary reactions, cytosol, both ways: 4,5-dihydroxy-2,3-pentanedione; Produced biomass; Sulfur.

Boundary reactions, extracellular space, both ways: meso-2,6-Diaminoheptanedioate; 2-Demethylmenaquinone 8; 4-Aminobenzoate; 7-Aminoclonazepam; Acetate; Adenosine; 7-Amino Nitrozepam; L-arginine; Brivudine; (E)-5-(2-Bromovinyl)Uracil; calcium(2+); Cadmium; L-cysteinylglycine; Chloramphenicol; Chloride; Carbon dioxide; Co2+; Cu2+; Cytidine; Clonazepam; 2-deoxyadenosine; Deoxycytidine; Dextran 40, 1,6-alpha-D-Glucan; Gemcitabine; 2,2-Difluorodeoxyuridine; Deoxyguanosine; Deoxyinosine; Deoxyuridine; Fe2+; Fe3+; D-Fructose; Fumarate; D-Galactose; glycolaldehyde; D-glucose; L-glutamate; Glycerol; proton; Water; L-histidine; L-isoleucine; Inosine; Chicory inulin; Isocaproate; Isovalerate, 3-Methylbutanoate; potassium; D-lactate; L-lactate; Lactulose; Lactose; L-leucine; Maltose; methanol; L-methionine; magnesium; Mn2+; Menaquinone 8; Nitrous oxide; Sodium; Nitrosochloramphenicol; Ammonium; NMN; Nitric oxide; Nitrite; Nitrate; Nitrazepam, Benzalin, Neozepam; O2; octadecanoate (n-C18:0); Ornithine; L-phenylalanine; Protoheme; hydrogenphosphate; Pimelate; (R)-Pantothenate; Diphosphate; L-proline; Ubiquinone-8; R406; R788 (Fostamatinib); Raffinose; L-serine; Siroheme; sulfate; Spermidine; Sorivudine; Succinate; Sucrose; Thiamin; Thymidine; L-tryptophan; tetradecanoate (n-C14:0); uracil; Uridine; L-valine; Zinc.